# Predicted complex H2BC13-PHF14-RAI1-TCF20 and others
Organism: Homo sapiens
Complex Portal accession: CPX-11761

Components:
- PHF14 (PHD finger protein 14, UniProt O94880)
- RAI1 (Retinoic acid-induced protein 1, UniProt Q7Z5J4)
- H2BC13 (Histone H2B type 1-L, UniProt Q99880)
- TREM1 (Triggering receptor expressed on myeloid cells 1, UniProt Q9NP99)
- TCF20 (Transcription factor 20, UniProt Q9UGU0)

hu.MAP: huMAP3_10748.1
Evidence: machine learning method evidence used in automatic assertion (ECO:0008004)